MapMan bin: Carbohydrate metabolism > nucleotide sugar biosynthesis > UDP-D-xylose synthesis > UDP-D-glucuronic acid decarboxylase
Species: Chondrus crispus
Database: MapMan bin assignment (Mercator4 X4, Ensembl Plants 39)
Identifier: 3.8.5.1
Parent bin: Carbohydrate metabolism > nucleotide sugar biosynthesis > UDP-D-xylose synthesis

Genes assigned to this bin (2):
- CHC_T00008950001 (UDP-glucuronic acid decarboxylase UXS)
- CHC_T00008912001 (UDP-glucuronic acid decarboxylase UXS)
